Phosphate and sulfur in Loktanella cinnabarina LL 001
Subsystem of EMBL GEMs Loktanella cinnabarina LL 001, a genome-scale metabolic model of Loktanella cinnabarina LL 001. It holds 7 reactions and 1 gene.
The model file names no subsystems; reactions are grouped by the subsystem or pathway that their identifiers have in BiGG, VMH, KEGG or MetaCyc, so a group may be only a fragment of its pathway.

- O2 + Ethanesulfonate + Flavin mononucleotide reduced → Acetaldehyde + FMN + H+ + H2O + Sulfite in the cytosol. FMN dependent monooxygenase  ethanesulfonate, encoded by WP_021695170.1.
- Methanesulfonate + O2 + Flavin mononucleotide reduced → Formaldehyde + FMN + H+ + H2O + Sulfite in the cytosol. FmnRD dependent monooxygenase  methanesulfonate, encoded by WP_021695170.1.
- O2 + Butanesulfonate + Flavin mononucleotide reduced → Butanal + FMN + H+ + H2O + Sulfite in the cytosol. FMN dependent monooxygenase  butanesulfonate, encoded by WP_021695170.1.
- O2 + Flavin mononucleotide reduced + Hexanesulfonate → FMN + H+ + H2O + Sulfite + Hexanal in the cytosol. FMN dependent monooxygenase  hexanesulfonate, encoded by WP_021695170.1.
- O2 + Taurine + Flavin mononucleotide reduced → FMN + H+ + H2O + Sulfite + Aminoacetaldehyde in the cytosol. FMN dependent monooxygenase  taurine, encoded by WP_021695170.1.
- O2 + Flavin mononucleotide reduced + Sulfoacetate → FMN + Glyoxylate + H+ + H2O + Sulfite in the cytosol. FMN dependent monooxygenase  sulfoacetate, encoded by WP_021695170.1.
- O2 + Flavin mononucleotide reduced + Isethionate → FMN + Glycolaldehyde + H+ + H2O + Sulfite in the cytosol. FMN dependent monooxygenase  isethionate, encoded by WP_021695170.1.